Protoporphyrin-IX biosynthesis in Sphingomonas parva (ex Maeng et al. 2020)

Class: Porphyrin-containing compound metabolism. Proteins placed by automatic annotation (unreviewed entries).

Sub-pathway: 5-aminolevulinate from glycine
Step 1 of 1: 5-aminolevulinate synthase (EC 2.3.1.37). Genes: hemA (E2493_12980, A0A4Y8ZRZ1), hemA (E2493_03360, A0A4Y8ZUH5)
  succinyl-CoA + glycine + H(+) = 5-aminolevulinate + CO2 + CoA [RHEA:12921]

Sub-pathway: coproporphyrinogen-III from 5-aminolevulinate
Step 1 of 4: porphobilinogen synthase (EC 4.2.1.24). Genes: hemB (E2493_05160, A0A4Y8ZXM4)
  2 5-aminolevulinate = porphobilinogen + 2 H2O + H(+) [RHEA:24064]
Step 2 of 4: hydroxymethylbilane synthase (EC 2.5.1.61). Genes: hemC (E2493_04790, A0A4Y8ZU31)
  4 porphobilinogen + H2O = hydroxymethylbilane + 4 NH4(+) [RHEA:13185]
Step 4 of 4: uroporphyrinogen decarboxylase (EC 4.1.1.37). Genes: hemE (E2493_04940, A0A4Y8ZY97)
  uroporphyrinogen III + 4 H(+) = coproporphyrinogen III + 4 CO2 [RHEA:19865]

Sub-pathway: protoporphyrinogen-IX from coproporphyrinogen-III (AdoMet route)
Step 1 of 1: coproporphyrinogen dehydrogenase (EC 1.3.98.3). Genes: hemN (E2493_03375, A0A4Y8ZUI4)
  coproporphyrinogen III + 2 S-adenosyl-L-methionine = protoporphyrinogen IX + 2 5'-deoxyadenosine + 2 L-methionine + 2 CO2 [RHEA:15425]

Sub-pathway: protoporphyrin-IX from protoporphyrinogen-IX
Step 1 of 1. Genes: E2493_04945 (A0A4Y8ZW54)
  protoporphyrinogen IX + 3 A = protoporphyrin IX + 3 AH2 [RHEA:62000]
